A KEGG organism pathway
Organism: Providencia vermicola (Prokaryotes > Bacteria > Enterobacteria > Providencia)
The steps and any description are KEGG's general ones. This genome's genes are matched to them by orthology.

[Reaction sequence 1]
1) Chorismate <=> Isochorismate (R01717, EC 5.4.4.2). Catalysed by isochorismate synthase: G3341_04100; menaquinone-specific isochorismate synthase: G3341_08180.
2) Isochorismate => 2-Succinyl-5-enolpyruvyl-6-hydroxy-3-cyclohexene-1-carboxylate. Isochorismate + 2-Oxoglutarate <=> 2-Succinyl-5-enolpyruvyl-6-hydroxy-3-cyclohexene-1-carboxylate + CO2 (R08165, EC 2.2.1.9). Catalysed by 2-succinyl-5-enolpyruvyl-6-hydroxy-3-cyclohexene-1-carboxylate synthase: menD (G3341_08185).
3) 2-Succinyl-5-enolpyruvyl-6-hydroxy-3-cyclohexene-1-carboxylate => (1R,6R)-6-Hydroxy-2-succinylcyclohexa-2,4-diene-1-carboxylate. 2-Succinyl-5-enolpyruvyl-6-hydroxy-3-cyclohexene-1-carboxylate <=> (1R,6R)-6-Hydroxy-2-succinylcyclohexa-2,4-diene-1-carboxylate + Pyruvate (R08166, EC 4.2.99.20). Catalysed by 2-succinyl-6-hydroxy-2,4-cyclohexadiene-1-carboxylate synthase: menH (G3341_08190).
4) (1R,6R)-6-Hydroxy-2-succinylcyclohexa-2,4-diene-1-carboxylate => 2-Succinylbenzoate. 2-Succinylbenzoate + H2O <=> (1R,6R)-6-Hydroxy-2-succinylcyclohexa-2,4-diene-1-carboxylate (R04031, EC 4.2.1.113). Catalysed by o-succinylbenzoate synthase: menC (G3341_08200).
5) 2-Succinylbenzoate => 2-Succinylbenzoyl-CoA. ATP + 2-Succinylbenzoate + CoA <=> AMP + Diphosphate + 2-Succinylbenzoyl-CoA (R04030, EC 6.2.1.26). Catalysed by o-succinylbenzoate---CoA ligase: menE (G3341_08205).
6) 2-Succinylbenzoyl-CoA <=> 1,4-Dihydroxy-2-naphthoyl-CoA. 2-Succinylbenzoyl-CoA <=> 1,4-Dihydroxy-2-naphthoyl-CoA + H2O (R07263, EC 4.1.3.36). Catalysed by naphthoate synthase: menB (G3341_08195).
7) 1,4-Dihydroxy-2-naphthoyl-CoA => 1,4-Dihydroxy-2-naphthoate. 1,4-Dihydroxy-2-naphthoyl-CoA + H2O <=> 1,4-Dihydroxy-2-naphthoate + CoA (R07262, EC 3.1.2.28). Catalysed by 1,4-dihydroxy-2-naphthoyl-CoA hydrolase: G3341_11825.
8) 1,4-Dihydroxy-2-naphthoate + all-trans-Polyprenyl diphosphate => Demethylmenaquinol. all-trans-Polyprenyl diphosphate + 1,4-Dihydroxy-2-naphthoate <=> Demethylmenaquinol + Diphosphate + CO2 (R10757, EC 2.5.1.74). Catalysed by 1,4-dihydroxy-2-naphthoate polyprenyltransferase: G3341_18945.
9) Demethylmenaquinol => Menaquinol. Demethylmenaquinol + S-Adenosyl-L-methionine <=> Menaquinol + S-Adenosyl-L-homocysteine (R09736, EC 2.1.1.163). Catalysed by demethylmenaquinone methyltransferase / 2-methoxy-6-polyprenyl-1,4-benzoquinol methylase: ubiE (G3341_02605).

[Reaction sequence 2]
1) Chorismate <=> 4-Hydroxybenzoate. 4-Hydroxybenzoate + Pyruvate <=> Chorismate (R01302, EC 4.1.3.40). Catalysed by chorismate lyase: ubiC (G3341_01940).
2) 4-Hydroxybenzoate + all-trans-Polyprenyl diphosphate => 4-Hydroxy-3-polyprenylbenzoate. all-trans-Polyprenyl diphosphate + 4-Hydroxybenzoate <=> 4-Hydroxy-3-polyprenylbenzoate + Diphosphate (R05000, EC 2.5.1.39). Catalysed by 4-hydroxybenzoate polyprenyltransferase: ubiA (G3341_01945).
3) 4-Hydroxy-3-polyprenylbenzoate => 2-Polyprenylphenol. 2-Polyprenylphenol + CO2 <=> 4-Hydroxy-3-polyprenylbenzoate (R04985, EC 4.1.1.98). Catalysed by 4-hydroxy-3-polyprenylbenzoate decarboxylase: ubiD (G3341_02645); flavin prenyltransferase: G3341_08010.
4) 2-Polyprenylphenol => 2-Polyprenyl-6-hydroxyphenol. 2-Polyprenylphenol + NADPH + H+ + Oxygen <=> 2-Polyprenyl-6-hydroxyphenol + NADP+ + H2O (R08768, EC 1.14.13.240). Catalysed by 2-polyprenylphenol 6-hydroxylase: ubiI (G3341_06220).
5) 2-Polyprenyl-6-hydroxyphenol => 2-Polyprenyl-6-methoxyphenol. 2-Polyprenyl-6-hydroxyphenol + S-Adenosyl-L-methionine <=> 2-Polyprenyl-6-methoxyphenol + S-Adenosyl-L-homocysteine (R08769, EC 2.1.1.222). Catalysed by 2-polyprenyl-6-hydroxyphenyl methylase / 3-demethylubiquinone-9 3-methyltransferase: ubiG (G3341_08245).
6) 2-Polyprenyl-6-methoxyphenol => 2-Methoxy-6-all-trans-polyprenyl-1,4-benzoquinol. 2-Polyprenyl-6-methoxyphenol + Oxygen <=> 2-Methoxy-6-all-trans-polyprenyl-1,4-benzoquinol + H2O (R12658, EC 1.14.13.-). Catalysed by 2-octaprenyl-6-methoxyphenol hydroxylase: ubiH (G3341_06215).
7) 2-Methoxy-6-all-trans-polyprenyl-1,4-benzoquinol => 5-Methoxy-2-methyl-3-(all-trans-polyprenyl)benzene-1,4-diol. S-Adenosyl-L-methionine + 2-Methoxy-6-all-trans-polyprenyl-1,4-benzoquinol <=> S-Adenosyl-L-homocysteine + 5-Methoxy-2-methyl-3-(all-trans-polyprenyl)benzene-1,4-diol (R09737, EC 2.1.1.201). Catalysed by demethylmenaquinone methyltransferase / 2-methoxy-6-polyprenyl-1,4-benzoquinol methylase: ubiE.
8) 5-Methoxy-2-methyl-3-(all-trans-polyprenyl)benzene-1,4-diol => 3-Demethylubiquinol. 5-Methoxy-2-methyl-3-(all-trans-polyprenyl)benzene-1,4-diol + Reduced acceptor + Oxygen <=> 3-Demethylubiquinol + Acceptor + H2O (R12067, EC 1.14.99.60). Catalysed by 3-demethoxyubiquinol 3-hydroxylase: ubiF (G3341_15150).
9) 3-Demethylubiquinol => Ubiquinol. S-Adenosyl-L-methionine + 3-Demethylubiquinol <=> S-Adenosyl-L-homocysteine + Ubiquinol (R12657, EC 2.1.1.64). Catalysed by 2-polyprenyl-6-hydroxyphenyl methylase / 3-demethylubiquinone-9 3-methyltransferase: ubiG.

[Reaction sequence 3]
1) Chorismate <=> 4-Hydroxybenzoate. Reaction R01302 (ubiC), as in step 1 of reaction sequence 2.
2) 4-Hydroxybenzoate + all-trans-Polyprenyl diphosphate => 4-Hydroxy-3-polyprenylbenzoate. Reaction R05000 (ubiA), as in step 2 of reaction sequence 2.
3) 4-Hydroxy-3-polyprenylbenzoate => 2-Polyprenylphenol. Reaction R04985 (ubiD, G3341_08010), as in step 3 of reaction sequence 2.
4) 2-Polyprenylphenol => 2-Polyprenyl-6-hydroxyphenol. 2-Polyprenylphenol + Prephenate + Acceptor <=> 2-Polyprenyl-6-hydroxyphenol + Phenylpyruvate + CO2 + Reduced acceptor (R13439, EC 1.97.1.15). Catalysed by 2-(all-trans-polyprenyl)phenol 6-hydroxylase (prephenate) UbiU: G3341_17635; 2-(all-trans-polyprenyl)phenol 6-hydroxylase (prephenate) UbiV: G3341_17640.
5) 2-Polyprenyl-6-hydroxyphenol => 2-Polyprenyl-6-methoxyphenol. Reaction R08769 (ubiG), as in step 5 of reaction sequence 2.
6) 2-Polyprenyl-6-methoxyphenol => 2-Methoxy-6-all-trans-polyprenyl-1,4-benzoquinol. 2-Polyprenyl-6-methoxyphenol + Prephenate + Acceptor <=> 2-Methoxy-6-all-trans-polyprenyl-1,4-benzoquinol + Phenylpyruvate + CO2 + Reduced acceptor (R13440, EC 1.97.1.15). Catalysed by 2-(all-trans-polyprenyl)phenol 6-hydroxylase (prephenate) UbiU: G3341_17635; 2-(all-trans-polyprenyl)phenol 6-hydroxylase (prephenate) UbiV: G3341_17640.
7) 2-Methoxy-6-all-trans-polyprenyl-1,4-benzoquinol => 5-Methoxy-2-methyl-3-(all-trans-polyprenyl)benzene-1,4-diol. Reaction R09737 (ubiE), as in step 7 of reaction sequence 2.
8) 5-Methoxy-2-methyl-3-(all-trans-polyprenyl)benzene-1,4-diol => 3-Demethylubiquinol. 5-Methoxy-2-methyl-3-(all-trans-polyprenyl)benzene-1,4-diol + Prephenate + Acceptor <=> 3-Demethylubiquinol + Phenylpyruvate + CO2 + Reduced acceptor (R13441, EC 1.97.1.15). Catalysed by 2-(all-trans-polyprenyl)phenol 6-hydroxylase (prephenate) UbiU: G3341_17635; 2-(all-trans-polyprenyl)phenol 6-hydroxylase (prephenate) UbiV: G3341_17640.
9) 3-Demethylubiquinol => Ubiquinol. Reaction R12657 (ubiG), as in step 9 of reaction sequence 2.

[Further reactions]
Links 2-Polyprenyl-3-methyl-6-methoxy-1,4-benzoquinone and 2-Polyprenyl-3-methyl-5-hydroxy-6-methoxy-1,4-benzoquinone. 2-Polyprenyl-3-methyl-6-methoxy-1,4-benzoquinone + Reduced acceptor + Oxygen <=> 2-Polyprenyl-3-methyl-5-hydroxy-6-methoxy-1,4-benzoquinone + Acceptor + H2O (R08775, EC 1.14.13.-). Catalysed by 3-demethoxyubiquinol 3-hydroxylase: ubiF.
2-Polyprenyl-6-methoxyphenol + Oxygen <=> 2-Polyprenyl-6-methoxy-1,4-benzoquinone + H2O (R08773, EC 1.14.13.-). Catalysed by 2-octaprenyl-6-methoxyphenol hydroxylase: ubiH.
2-Polyprenyl-6-methoxy-1,4-benzoquinone + S-Adenosyl-L-methionine <=> 2-Polyprenyl-3-methyl-6-methoxy-1,4-benzoquinone + S-Adenosyl-L-homocysteine (R08774). Catalysed by demethylmenaquinone methyltransferase / 2-methoxy-6-polyprenyl-1,4-benzoquinol methylase: ubiE.

[Other genes on the map]
G3341_17630: SCP2 domain-containing protein [K24843]

Name of this pathway: Ubiquinone and other terpenoid-quinone biosynthesis - Providencia vermicola
KEGG pathway pvc00130
Class: Metabolism > Metabolism of cofactors and vitamins

[Modules complete in this genome]
Menaquinone biosynthesis, chorismate (+ polyprenyl-PP) => menaquinol (M00116)
Ubiquinone biosynthesis, prokaryotes, chorismate (+ polyprenyl-PP) => ubiquinol (M00117)
Ubiquinone biosynthesis, O2-independent, prokaryotes, chorismate (+ polyprenyl-PP) => ubiquinol (M00989)
